Organism: Pararhodospirillum photometricum DSM 122. Proteins placed by automatic annotation (unreviewed entries).

Sub-pathway: 7,8-dihydroneopterin triphosphate from GTP
Step 1 of 1: GTP cyclohydrolase I (EC 3.5.4.16). Genes: folE (RSPPHO_01153, H6SSA0)
  GTP + H2O = 7,8-dihydroneopterin 3'-triphosphate + formate + H(+) [RHEA:17473]

Pathway: 7,8-dihydroneopterin triphosphate biosynthesis (cofactor biosynthesis) in Pararhodospirillum photometricum DSM 122.
